Organism: Pseudaminobacter salicylatoxidans. Proteins placed by automatic annotation (unreviewed entries).

Sub-pathway: L-tryptophan from chorismate
Step 1 of 5: anthranilate synthase (EC 4.1.3.27). Genes: C7441_1082 (A0A316C1V5)
  chorismate + L-glutamine = anthranilate + pyruvate + L-glutamate + H(+) [RHEA:21732]
Step 2 of 5: anthranilate phosphoribosyltransferase (EC 2.4.2.18). Genes: trpD (C7441_102108, A0A316CU51)
  N-(5-phospho-beta-D-ribosyl)anthranilate + diphosphate = 5-phospho-alpha-D-ribose 1-diphosphate + anthranilate [RHEA:11768]
Step 3 of 5: phosphoribosylanthranilate isomerase (EC 5.3.1.24). Genes: trpF (C7441_113138, A0A316C3W4)
  N-(5-phospho-beta-D-ribosyl)anthranilate = 1-(2-carboxyphenylamino)-1-deoxy-D-ribulose 5-phosphate [RHEA:21540]
Step 4 of 5: indole-3-glycerol-phosphate synthase (EC 4.1.1.48). Genes: trpC (C7441_102107, A0A316C8W8)
  1-(2-carboxyphenylamino)-1-deoxy-D-ribulose 5-phosphate + H(+) = (1S,2R)-1-C-(indol-3-yl)glycerol 3-phosphate + CO2 + H2O [RHEA:23476]
Step 5 of 5: tryptophan synthase (EC 4.2.1.20). Genes: trpA (C7441_113136, A0A316BZB4), trpB (C7441_113137, A0A316C156)
  (1S,2R)-1-C-(indol-3-yl)glycerol 3-phosphate + L-serine = D-glyceraldehyde 3-phosphate + L-tryptophan + H2O [RHEA:10532]

Pathway: L-tryptophan biosynthesis (amino-acid biosynthesis) in Pseudaminobacter salicylatoxidans.
